ENO1
Organism: Homo sapiens
Modification: phosphorylation
Evidence: text mining, prediction, high-throughput screens or automatic expansion of pathway diagrams; not curated as such by hand; the effect may be indirect
Protein name: Alpha-enolase

Proteins and sites reported downstream:
1. PTK2: Tyr397 [Sparser]